A KEGG organism pathway
Organism: Methanococcus maripaludis OS7 (Prokaryotes > Archaea > Methanobacteriota > Methanococcus)
Derived from the reference map by orthology, which does not show that the pathway is active here.

Genes
- rps2p (MMOS7_07130): 30S ribosomal protein S2P [K02967]
- rps3p (MMOS7_15110): 30S ribosomal protein S3P [K02982]
- rps4p (MMOS7_14240): 30S ribosomal protein S4P [K02986]
- rps5p (MMOS7_15260): 30S ribosomal protein S5P [K02988]
- rps7p (MMOS7_14730): 30S ribosomal protein S7P [K02992]
- rps8p (MMOS7_15210): 30S ribosomal protein S8P [K02994]
- rps9p (MMOS7_14290): 30S ribosomal protein S9P [K02996]
- rps10p (MMOS7_14760): 30S ribosomal protein S10P [K02946]
- rps11p (MMOS7_14250): 30S ribosomal protein S11P [K02948]
- rps12p (MMOS7_14720): 30S ribosomal protein S12P [K02950]
- rps13p (MMOS7_14230): 30S ribosomal protein S13P [K02952]
- rps14p (MMOS7_15200): 30S ribosomal protein S14P [K02954]
- rps15p (MMOS7_16910): 30S ribosomal protein S15P/S13e [K02956]
- rps17p (MMOS7_15150): 30S ribosomal protein S17P [K02961]
- rps19p (MMOS7_16570): 30S ribosomal protein S19P [K02965]
- rps3Ae (MMOS7_07150): 30S ribosomal protein S3Ae [K02984]
- rps4e (MMOS7_15180): 30S ribosomal protein S4e [K02987]
- rps6e (MMOS7_13150): 30S ribosomal protein S6e [K02991]
- rps8e (MMOS7_17710): 30S ribosomal protein S8e [K02995]
- rps17e (MMOS7_06200): 30S ribosomal protein S17e [K02962]
- rps19e (MMOS7_01870): 30S ribosomal protein S19e [K02966]
- rps24e (MMOS7_04590): 30S ribosomal protein S24e [K02974]
- rps27e (MMOS7_18230): 30S ribosomal protein S27e [K02978]
- rps27ae (MMOS7_04600): 30S ribosomal protein S27ae [K02977]
- rps28e (MMOS7_06860): 30S ribosomal protein S28e [K02979]
- rpl1p (MMOS7_02930): 50S ribosomal protein L1P [K02863]
- rpl2p (MMOS7_16560): 50S ribosomal protein L2P [K02886]
- rpl3p (MMOS7_16530): 50S ribosomal protein L3P [K02906]
- rpl5p (MMOS7_15190): 50S ribosomal protein L5P [K02931]
- rpl6p (MMOS7_15220): 50S ribosomal protein L6P [K02933]
- rplP0 (MMOS7_02920): 50S ribosomal protein L10E [K02864]
- rpl11p (MMOS7_15400): 50S ribosomal protein L11P [K02867]
- rpl12p (MMOS7_02910): 50S ribosomal protein L12P [K02869]
- rpl13p (MMOS7_14280): 50S ribosomal protein L13P [K02871]
- rpl14p (MMOS7_15160): 50S ribosomal protein L14P [K02874]
- rpl15p (MMOS7_15280): 50S ribosomal protein L15P [K02876]
- rpl18p (MMOS7_15250): 50S ribosomal protein L18P [K02881]
- rpl22p (MMOS7_15100): 50S ribosomal protein L22P [K02890]
- rpl23p (MMOS7_16550): 50S ribosomal protein L23P [K02892]
- rpl24p (MMOS7_15170): 50S ribosomal protein L24P [K02895]
- rpl29p (MMOS7_15120): 50S ribosomal protein L29P [K02904]
- rpl30p (MMOS7_15270): 50S ribosomal protein L30P [K02907]
- rpl4p (MMOS7_16540): 50S ribosomal protein L4P [K02930]
- rpl7ae (MMOS7_06870): 50S ribosomal protein L7Ae [K02936]
- rpl10e (MMOS7_13960): 50S ribosomal protein L10e [K02866]
- rpl14e (MMOS7_06700): 50S ribosomal protein L14e [K02875]
- rpl15e (MMOS7_03320): 50S ribosomal protein L15e [K02877]
- rpl18e (MMOS7_14270): 50S ribosomal protein L18e [K02883]
- rpl19e (MMOS7_15240): 50S ribosomal protein L19e [K02885]
- rpl21e (MMOS7_01230): 50S ribosomal protein L21e [K02889]
- rpl24e (MMOS7_06850): 50S ribosomal protein L24e [K02896]
- rpl30e (MMOS7_14700): 50S ribosomal protein L30e [K02908]
- rpl31e (MMOS7_00880): 50S ribosomal protein L31e [K02910]
- rpl32e (MMOS7_15230): 50S ribosomal protein L32e [K02912]
- rpl34e (MMOS7_06720): 50S ribosomal protein L34e [K02915]
- rpl37e (MMOS7_12570): 50S ribosomal protein L37e [K02922]
- rpl37ae (MMOS7_02820): 50S ribosomal protein L37Ae [K02921]
- rpl39e (MMOS7_01900): 50S ribosomal protein L39e [K02924]
- rpl40e (MMOS7_01820): 50S ribosomal protein L40e [K02927]
- MMOS7_06170: hypothetical protein [K02928]
- rpl44e (MMOS7_18240): 50S ribosomal protein L44E [K02929]
- rplX (MMOS7_00860): 50S ribosomal protein LX [K02944]
- rrnA16S (MMOS7_r0030): 16S ribosomal RNA [K01977]
- rrnB16S (MMOS7_r0060): 16S ribosomal RNA [K01977]
- rrnA23S (MMOS7_r0020): 23S ribosomal RNA [K01980]
- rrnB23S (MMOS7_r0050): 23S ribosomal RNA [K01980]
- rrnA5S (MMOS7_r0010): 5S ribosomal RNA [K01985]
- rrnB5S (MMOS7_r0040): 5S ribosomal RNA [K01985]
- rrnC5S (MMOS7_r0070): 5S ribosomal RNA [K01985]

The pathway described above: Ribosome - Methanococcus maripaludis OS7
KEGG pathway mmao03010
Class: Genetic Information Processing > Translation
